Pathway: Propanoate metabolism - Mycolicibacterium phlei
KEGG pathway mphl00640
Organism: Mycolicibacterium phlei (Prokaryotes > Bacteria > Actinomycetota > Mycolicibacterium)
Projected from a reference pathway through KEGG orthologs, so not all of it need apply to this organism.
Only part of this genome's gene assignments is listed here.
Class: Metabolism > Carbohydrate metabolism

Propanoyl-CoA metabolism, propanoyl-CoA => succinyl-CoA (module M00741, complete in this genome):
(1) Propanoyl-CoA => (S)-Methylmalonyl-CoA. ATP + Propanoyl-CoA + HCO3- <=> ADP + Orthophosphate + (S)-Methylmalonyl-CoA (R01859, EC 6.4.1.3). Catalysed by acetyl-CoA/propionyl-CoA/long-chain acyl-CoA carboxylase, biotin carboxylase, biotin carboxyl carrier protein: accA1_2 (MPHLCCUG_01582); acetyl-CoA/propionyl-CoA carboxylase carboxyl transferase subunit: accD6 (MPHLCCUG_03394); propionyl-CoA/long-chain acyl-CoA carboxylase carboxyl transferase subunit: accD5_3 (MPHLCCUG_01592); acyl-CoA carboxylase epsilon subunit: MPHLCCUG_01591.
(2) (S)-Methylmalonyl-CoA <=> (R)-Methylmalonyl-CoA. (R)-Methylmalonyl-CoA <=> (S)-Methylmalonyl-CoA (R02765, EC 5.1.99.1). Catalysed by methylmalonyl-CoA/ethylmalonyl-CoA epimerase: MPHLCCUG_03899.
(3) (R)-Methylmalonyl-CoA <=> Succinyl-CoA (R00833, EC 5.4.99.2). Catalysed by methylmalonyl-CoA mutase: mutB (MPHLCCUG_02855), mutA (MPHLCCUG_02856); methylmalonyl-CoA mutase, N-terminal domain: scpA_3 (MPHLCCUG_03826); methylmalonyl-CoA mutase, C-terminal domain: scpA_2 (MPHLCCUG_03825).

Further reactions:
* Propanoyl-CoA <=> Propenoyl-CoA. Propanoyl-CoA + Oxygen <=> Propenoyl-CoA + Hydrogen peroxide (R12356, EC 1.3.3.6). Catalysed by acyl-CoA oxidase: acrC_10 (MPHLCCUG_03447).
* Propenoyl-CoA <=> 3-Hydroxypropionyl-CoA. 3-Hydroxypropionyl-CoA <=> Propenoyl-CoA + H2O (R03045, EC 4.2.1.17). Catalysed by enoyl-CoA hydratase: MPHLCCUG_01989, echA8_11 (MPHLCCUG_02875), MPHLCCUG_03658, echA8_17 (MPHLCCUG_04271); 3-hydroxyacyl-CoA dehydrogenase / enoyl-CoA hydratase / 3-hydroxybutyryl-CoA epimerase: fadJ (MPHLCCUG_00772).
* 3-Oxopropanoate => Acetyl-CoA. 3-Oxopropanoate + CoA + NAD+ <=> Acetyl-CoA + CO2 + NADH + H+ (R00705, EC 1.2.1.18, 1.2.1.27). Catalysed by malonate-semialdehyde dehydrogenase (acetylating) / methylmalonate-semialdehyde dehydrogenase: mmsA_1 (MPHLCCUG_01364), mmsA_2 (MPHLCCUG_04433).
* 3-Oxopropanoate => Acetyl-CoA. 3-Oxopropanoate + CoA + NADP+ <=> Acetyl-CoA + CO2 + NADPH + H+ (R00706, EC 1.2.1.18). Catalysed by malonate-semialdehyde dehydrogenase (acetylating) / methylmalonate-semialdehyde dehydrogenase: mmsA_1, mmsA_2.
* Oxaloacetate + Propanoyl-CoA <=> 2-Methylcitrate. 2-Methylcitrate + CoA <=> Propanoyl-CoA + Oxaloacetate + H2O (R00931, EC 2.3.3.5). Catalysed by 2-methylcitrate synthase: prpC2 (MPHLCCUG_00550).
* 2-Methylcitrate => (Z)-But-2-ene-1,2,3-tricarboxylate. 2-Methylcitrate <=> (Z)-But-2-ene-1,2,3-tricarboxylate + H2O (R04424, EC 4.2.1.79). Catalysed by 2-methylcitrate dehydratase: prpD (MPHLCCUG_00552).
* (Z)-But-2-ene-1,2,3-tricarboxylate <=> (2S,3R)-3-Hydroxybutane-1,2,3-tricarboxylate. (2S,3R)-3-Hydroxybutane-1,2,3-tricarboxylate <=> (Z)-But-2-ene-1,2,3-tricarboxylate + H2O (R04425, EC 4.2.1.99). Catalysed by aconitate hydratase A / 2-methylisocitrate dehydratase: acnA (MPHLCCUG_02871).
* (2S,3R)-3-Hydroxybutane-1,2,3-tricarboxylate <=> Succinate. (2S,3R)-3-Hydroxybutane-1,2,3-tricarboxylate <=> Pyruvate + Succinate (R00409, EC 4.1.3.30). Catalysed by isocitrate/methylisocitrate lyase: aceA (MPHLCCUG_02488), icl (MPHLCCUG_04545); methylisocitrate lyase: prpB (MPHLCCUG_00551).
* Propanoyl-CoA <=> Propionyladenylate. Propionyladenylate + CoA <=> AMP + Propanoyl-CoA (R00926, EC 6.2.1.1, 6.2.1.17). Catalysed by acetyl-CoA synthetase: acsA_1 (MPHLCCUG_00402), acsA_3 (MPHLCCUG_02499); propionyl-CoA synthetase: acsA_4 (MPHLCCUG_04324).
* Propionyladenylate <=> Propanoate. ATP + Propanoate <=> Diphosphate + Propionyladenylate (R01354, EC 6.2.1.1, 6.2.1.17). Catalysed by acetyl-CoA synthetase: acsA_1, acsA_3; propionyl-CoA synthetase: acsA_4.
* Propanoyl phosphate <=> Propanoyl-CoA. Propanoyl-CoA + Orthophosphate <=> Propanoyl phosphate + CoA (R00921, EC 2.3.1.8). Catalysed by phosphate acetyltransferase: pta (MPHLCCUG_04644).
* Thiamin diphosphate + 2-Oxobutanoate => 2-(alpha-Hydroxypropyl)thiamine diphosphate. 2-Oxobutanoate + Thiamin diphosphate <=> 2-(alpha-Hydroxypropyl)thiamine diphosphate + CO2 (R10996, EC 1.2.4.4). Catalysed by 2-oxoisovalerate dehydrogenase E1 component subunit alpha: bkdA (MPHLCCUG_03662); 2-oxoisovalerate dehydrogenase E1 component subunit beta: bkdB (MPHLCCUG_03661).
* 2-(alpha-Hydroxypropyl)thiamine diphosphate + Enzyme N6-(lipoyl)lysine <=> Enzyme N6-(S-propyldihydrolipoyl)lysine + Thiamin diphosphate (R10997, EC 1.2.4.4). Catalysed by 2-oxoisovalerate dehydrogenase E1 component subunit alpha: bkdA; 2-oxoisovalerate dehydrogenase E1 component subunit beta: bkdB.
* Enzyme N6-(S-propyldihydrolipoyl)lysine => Enzyme N6-(dihydrolipoyl)lysine + Propanoyl-CoA. Propanoyl-CoA + Enzyme N6-(dihydrolipoyl)lysine <=> CoA + Enzyme N6-(S-propyldihydrolipoyl)lysine (R10998, EC 2.3.1.168). Catalysed by 2-oxoisovalerate dehydrogenase E2 component (dihydrolipoyl transacylase): bkdC (MPHLCCUG_03660).
* Enzyme N6-(dihydrolipoyl)lysine => Enzyme N6-(lipoyl)lysine. Enzyme N6-(dihydrolipoyl)lysine + NAD+ <=> Enzyme N6-(lipoyl)lysine + NADH + H+ (R07618, EC 1.8.1.4). Catalysed by dihydrolipoyl dehydrogenase: lpdC (MPHLCCUG_04550).
* Propanoate <=> Propanoyl phosphate. ATP + Propanoate <=> ADP + Propanoyl phosphate (R01353, EC 2.7.2.1). Catalysed by acetate kinase: ackA (MPHLCCUG_04643).
* Propenoyl-CoA => Propanoyl-CoA. Propanoyl-CoA + NADP+ <=> Propenoyl-CoA + NADPH + H+ (R00919, EC 1.3.1.-). Catalysed by acrylyl-CoA reductase (NADPH): acuI (MPHLCCUG_01767).
* beta-Alanine <=> 3-Oxopropanoate. beta-Alanine + 2-Oxoglutarate <=> 3-Oxopropanoate + L-Glutamate (R00908, EC 2.6.1.19). Catalysed by 4-aminobutyrate aminotransferase: dat (MPHLCCUG_02729), puuE_2 (MPHLCCUG_03844); 4-aminobutyrate aminotransferase / (S)-3-amino-2-methylpropionate transaminase / 5-aminovalerate transaminase: puuE_1 (MPHLCCUG_03022).
* Acetyl-CoA => Malonyl-CoA. ATP + Acetyl-CoA + HCO3- <=> ADP + Orthophosphate + Malonyl-CoA (R00742, EC 6.4.1.2). Catalysed by acetyl-CoA carboxylase biotin carboxyl carrier protein: MPHLCCUG_01679; acetyl-CoA/propionyl-CoA/long-chain acyl-CoA carboxylase, biotin carboxylase, biotin carboxyl carrier protein: accA1_2; acetyl-CoA/propionyl-CoA carboxylase carboxyl transferase subunit: accD6.
* (S)-Methylmalonate semialdehyde => Propanoyl-CoA. (S)-Methylmalonate semialdehyde + CoA + NAD+ <=> Propanoyl-CoA + CO2 + NADH + H+ (R00935, EC 1.2.1.27). Catalysed by malonate-semialdehyde dehydrogenase (acetylating) / methylmalonate-semialdehyde dehydrogenase: mmsA_1, mmsA_2.
* Succinate <=> Succinyl-CoA. ATP + Succinate + CoA <=> ADP + Orthophosphate + Succinyl-CoA (R00405, EC 6.2.1.5). Catalysed by succinyl-CoA synthetase alpha subunit: sucD (MPHLCCUG_00936); succinyl-CoA synthetase beta subunit: sucC (MPHLCCUG_00935).

Modules complete in this genome:
* Propanoyl-CoA metabolism, propanoyl-CoA => succinyl-CoA (M00741)
* Methylcitrate cycle (M00982)
